L-isoleucine biosynthesis in Saccharobesus litoralis

Class: Amino-acid biosynthesis. Proteins placed by automatic annotation (unreviewed entries).

Sub-pathway: 2-oxobutanoate from L-threonine
Step 1 of 1: threonine ammonia-lyase (EC 4.3.1.19). Genes: ilvA (C2869_21550, A0A2S0VXC3)
  L-threonine = 2-oxobutanoate + NH4(+) [RHEA:22108]

Sub-pathway: L-isoleucine from 2-oxobutanoate
Step 1 of 4: acetolactate synthase (EC 2.2.1.6). Genes: C2869_11095 (A0A2S0VRV7), C2869_11090 (A0A2S0VRW2), C2869_21570 (A0A2S0VX80)
  2 pyruvate + H(+) = (2S)-2-acetolactate + CO2 [RHEA:25249]
Step 2 of 4: ketol-acid reductoisomerase (NADP(+)) (EC 1.1.1.86); ketol-acid reductoisomerase [NAD(P)(+)] (EC 1.1.1.383). Genes: ilvC (C2869_09565, A0A2S0VR39)
  (2R)-2,3-dihydroxy-3-methylbutanoate + NADP(+) = (2S)-2-acetolactate + NADPH + H(+) [RHEA:22068]
  (2R,3R)-2,3-dihydroxy-3-methylpentanoate + NADP(+) = (S)-2-ethyl-2-hydroxy-3-oxobutanoate + NADPH + H(+) [RHEA:13493]
Step 3 of 4: dihydroxy-acid dehydratase (EC 4.2.1.9). Genes: ilvD (C2869_21555, A0A2S0VX73)
  (2R)-2,3-dihydroxy-3-methylbutanoate = 3-methyl-2-oxobutanoate + H2O [RHEA:24809]
  (2R,3R)-2,3-dihydroxy-3-methylpentanoate = (S)-3-methyl-2-oxopentanoate + H2O [RHEA:27694]
Step 4 of 4: branched-chain-amino-acid transaminase (EC 2.6.1.42). Genes: ilvE (C2869_21560, A0A2S0VX72)
  L-isoleucine + 2-oxoglutarate = (S)-3-methyl-2-oxopentanoate + L-glutamate [RHEA:24801]
  L-valine + 2-oxoglutarate = 3-methyl-2-oxobutanoate + L-glutamate [RHEA:24813]
  L-leucine + 2-oxoglutarate = 4-methyl-2-oxopentanoate + L-glutamate [RHEA:18321]
